Reactions with no subsystem in Bacteroides thetaiotaomicron ERR2230081
Subsystem of AGORA2 Bacteroides thetaiotaomicron ERR2230081, a genome-scale metabolic model of Bacteroides thetaiotaomicron ERR2230081, version 2.01. It holds 13 reactions and 2 genes.

1. ATP synthase (four protons for one ATP), periplasmatic
   ADP [cytosol] + 4 H+ [periplasm] + phosphate [cytosol] => ATP [cytosol] + H2O [cytosol] + 3 H+ [cytosol]

2. cytochrome oxidase bd (ubiquinol-8: 2 protons), periplasmatic
   2 H+ [cytosol] + 0.5 O2 [cytosol] + Ubiquinol-8 [cytosol] => H2O [cytosol] + 2 H+ [periplasm] + Ubiquinone-8 [cytosol]

3. hydrogen:ferredoxin oxidoreductase, EC 1.12.7.2
   Reduced ferredoxin => Oxidized ferredoxin + Hydrogen  (cytosol)

4. hydrogenase (ubiquinone-8: 2 protons), periplasmatic
   Hydrogen [cytosol] + 2 H+ [cytosol] + Ubiquinone-8 [cytosol] => 2 H+ [periplasm] + Ubiquinol-8 [cytosol]

5. NADH dehydrogenase (ubiquinone-8 ), EC 1.6.5.3
   H+ + NADH + Ubiquinone-8 => NAD+ + Ubiquinol-8  (cytosol)
   Genes: ERR2230081.contigs.RAST.CDS.924

6. NADH dehydrogenase (ubiquinone-8 & 3.5 protons), periplasmatic
   4.5 H+ [cytosol] + NADH [cytosol] + Ubiquinone-8 [cytosol] => 3.5 H+ [periplasm] + NAD+ [cytosol] + Ubiquinol-8 [cytosol]

7. NADH dehydrogenase (demethylmenaquinone-8 & 2.8 protons), periplasmatic
   2-Demethylmenaquinone 8 [cytosol] + 3.8 H+ [cytosol] + NADH [cytosol] => 2-Demethylmenaquinol 8 [cytosol] + 2.8 H+ [periplasm] + NAD+ [cytosol]

8. NADH dehydrogenase (demethylmenaquinone-8 & 0 protons), EC 1.6.5.3
   2-Demethylmenaquinone 8 + H+ + NADH => 2-Demethylmenaquinol 8 + NAD+  (cytosol)
   Genes: ERR2230081.contigs.RAST.CDS.924

9. Cytochrome c nitrite reductase, EC 1.7.2.2
   6 Ferricytochrome c + 2 H2O + Ammonium <=> 6 Ferrocytochrome C + 8 H+ + Nitrite  (cytosol)
   Genes: ERR2230081.contigs.RAST.CDS.3002

10. cytochrome oxidase bd (menaquinol-8: 2 protons), periplasmatic
   2 H+ [cytosol] + Menaquinol 8 [cytosol] + 0.5 O2 [cytosol] => H2O [cytosol] + 2 H+ [periplasm] + Menaquinone 8 [cytosol]

11. NADH dehydrogenase (menaquinone-8 & 0 protons), EC 1.6.5.3
   H+ + Menaquinone 8 + NADH => Menaquinol 8 + NAD+  (cytosol)
   Genes: ERR2230081.contigs.RAST.CDS.924

12. NADH dehydrogenase (menaquinone-8 & 2 protons), periplasmatic
   3 H+ [cytosol] + Menaquinone 8 [cytosol] + NADH [cytosol] => 2 H+ [periplasm] + Menaquinol 8 [cytosol] + NAD+ [cytosol]

13. bio1
   0.0030965 10-Formyltetrahydrofolate + 0.0030965 2-Demethylmenaquinone 8 + 0.0030965 5-Methyltetrahydrofolate + 0.0030965 acyl carrier protein + 0.025011 Peptidoglycan polymer (n subunits) + 0.0030965 Adenosylcobalamin + 0.42793 L-alanine + 0.0030965 S-Adenosyl-L-methionine + 0.2467 L-arginine + 0.20083 L-asparagine + 0.20083 L-aspartate + 40.1102 ATP + 0.0030965 calcium(2+) + 0.0030965 Chloride + 0.010648 cardiolipin (tetraoctadecanoyl, n-C18:0) + 0.010648 cardiolipin (14-methyl-hexadecanoyl, anteiso-C17) + 0.010648 cardiolipin (15-methyl-hexadecanoyl, iso-C17) + 0.0030965 CoA + 0.0030965 Co2+ + 0.025011 core oligosaccharide lipid A + 0.084104 CTP + 0.0030965 Cu2+ + 0.076147 L-cysteine + 0.018323 dATP + 0.013721 dCTP + 0.013721 dGTP + DNA replication + 0.02504 dTDP-L-rhamnose + 0.018323 dTTP + 0.0030965 FAD + 0.0030965 Fe2+ + 0.0030965 Fe3+ + 0.21909 L-glutamine + 0.21909 L-glutamate + 0.50987 Glycine + 0.0030965 Reduced glutathione + 0.13541 GTP + 35.5403 H2O + 0.079264 L-histidine + 0.2418 L-isoleucine + 0.0030965 potassium + 0.02504 KDO(2)-lipid IV(A) with laurate + 0.37539 L-leucine + 0.28544 L-lysine + 0.1278 L-methionine + 0.0030965 magnesium + 0.0030965 Mn2+ + 0.0030965 Menaquinone 8 + 0.0030965 NAD+ + 0.0030965 NADP+ + 0.010648 phosphatidylethanolamine (dioctadecanoyl, n-C18:0) + 0.010648 Phosphatidylethanolamine (14-methyl-hexadecanoyl, anteiso-C17) + 0.010648 Phosphatidylethanolamine (15-methyl-hexadecanoyl, iso-C17) + 0.010648 Phosphatidylglycerol (dioctadecanoyl, n-C18:0) + 0.010648 Phosphatidylglycerol (14-methyl-hexadecanoyl, anteiso-C17) + 0.010648 Phosphatidylglycerol (15-methyl-hexadecanoyl, iso-C17) + 0.15452 L-phenylalanine + 0.0030965 Protoheme + 0.18435 L-proline + Protein biosynthesis + 0.0030965 Putrescine + 0.0030965 Pyridoxal 5-phosphate + 0.0030965 Ubiquinone-8 + 0.0030965 Riboflavin + RNA transcription + 0.17946 L-serine + 0.0030965 Siroheme + 0.0030965 sulfate + 0.0030965 Spermidine + 0.0030965 5,6,7,8-Tetrahydrofolate + 0.0030965 Thiamine diphosphate + 0.21107 L-threonine + 0.047202 L-tryptophan + 0.12068 L-tyrosine + 0.025011 Undecaprenyl diphosphate + 0.090832 UTP + 0.35223 L-valine + 0.0030965 Zinc => 0.025011 Peptidoglycan polymer (n-1 subunits) + 40 ADP + 0.0030965 apoprotein + Produced biomass + 0.0030965 Cobinamide + 0.0030965 5,6-Dimethylbenzimidazole + 40 H+ + 39.9969 phosphate + 0.48461 Diphosphate  (cytosol)